AMP biosynthesis via salvage pathway in Thermomonas haemolytica

Class: Purine metabolism. Proteins placed by automatic annotation (unreviewed entries).

Sub-pathway: AMP from ADP
Step 1 of 1: adenylate kinase (EC 2.7.4.3). Genes: adk (EDC34_108112, A0A4V2V1P3)
  AMP + ATP = 2 ADP [RHEA:12973]

Sub-pathway: AMP from adenine
Step 1 of 1: adenine phosphoribosyltransferase (EC 2.4.2.7). Genes: apt (EDC34_102262, A0A4R3NDV1)
  AMP + diphosphate = 5-phospho-alpha-D-ribose 1-diphosphate + adenine [RHEA:16609]
